Acetyl-CoA biosynthesis in Alteromonas naphthalenivorans

Class: Metabolic intermediate biosynthesis. Proteins placed by automatic annotation (unreviewed entries).

Sub-pathway: acetyl-CoA from acetate
Step 1 of 2: acetate kinase (EC 2.7.2.1). Genes: ackA (ambt_11430, F5ZD45)
  acetate + ATP = acetyl phosphate + ADP [RHEA:11352]
Step 2 of 2: phosphate acetyltransferase (EC 2.3.1.8). Genes: ambt_11425 (F5ZD44)
  acetyl-CoA + phosphate = acetyl phosphate + CoA [RHEA:19521]
